A KEGG organism pathway
Organism: Halichoeres trimaculatus (threespot wrasse) (Eukaryotes > Animals > Fishes > other Teleostei)
The steps and any description are KEGG's general ones. This genome's genes are matched to them by orthology.
Only part of this genome's gene assignments is listed here.

## Reaction sequence 1
1. D-Fructose 6-phosphate <=> D-Mannose 6-phosphate. D-Mannose 6-phosphate <=> D-Fructose 6-phosphate (R00772, EC 5.3.1.8). Catalysed by mannose-6-phosphate isomerase: mpi (141796301).
2. D-Mannose 6-phosphate <=> D-Mannose 1-phosphate (R01818, EC 5.4.2.8). Catalysed by phosphomannomutase: pmm2 (141801576), pmm1 (141809320).
3. D-Mannose 1-phosphate => GDP-mannose. GTP + D-Mannose 1-phosphate <=> Diphosphate + GDP-mannose (R00885, EC 2.7.7.13). Catalysed by mannose-1-phosphate guanylyltransferase: 141808045, gmppb (141809547).

## Further reactions
  GDP-mannose => GDP-4-dehydro-6-deoxy-D-mannose. GDP-mannose <=> GDP-4-dehydro-6-deoxy-D-mannose + H2O (R00888, EC 4.2.1.47). Catalysed by GDPmannose 4,6-dehydratase: gmds (141788987).
  D-Fructose 6-phosphate => D-Fructose 1,6-bisphosphate. ATP + D-Fructose 6-phosphate <=> ADP + D-Fructose 1,6-bisphosphate (R00756, EC 2.7.1.11). Catalysed by 6-phosphofructokinase 1: pfkmb (141787147), pfkma (141798910), 141803961, pfkpa (141807192), pfkla (141808011).
  D-Fructose 1,6-bisphosphate <=> D-Glyceraldehyde 3-phosphate. D-Fructose 1,6-bisphosphate <=> Glycerone phosphate + D-Glyceraldehyde 3-phosphate (R01068, EC 4.1.2.13). Catalysed by fructose-bisphosphate aldolase, class I: 141785020, aldocb (141791531), aldob (141793216), 141797714.
  D-Glyceraldehyde 3-phosphate <=> Glycerone phosphate (R01015, EC 5.3.1.1). Catalysed by triosephosphate isomerase (TIM): tpi1b (141800733), tpi1a (141803590).
  beta-D-Fructose 2,6-bisphosphate => D-Fructose 6-phosphate. beta-D-Fructose 2,6-bisphosphate + H2O <=> D-Fructose 6-phosphate + Orthophosphate (R00763, EC 3.1.3.46). Catalysed by 6-phosphofructo-2-kinase / fructose-2,6-biphosphatase 3: pfkfb3 (141810730); fructose-2,6-bisphosphatase: tigara (141796844), 141810633; 6-phosphofructo-2-kinase / fructose-2,6-biphosphatase 1: pfkfb1 (141799177), 141799480; 6-phosphofructo-2-kinase / fructose-2,6-biphosphatase 2: pfkfb2b (141790578), 141799464; 6-phosphofructo-2-kinase / fructose-2,6-biphosphatase 4: 141787837, pfkfb4a (141798857).
  D-Fructose => D-Fructose 1-phosphate. ATP + D-Fructose <=> ADP + D-Fructose 1-phosphate (R00866, EC 2.7.1.3). Catalysed by ketohexokinase: khk (141790111).
  D-Fructose 1-phosphate <=> Glycerone phosphate + D-Glyceraldehyde (R02568, EC 4.1.2.13). Catalysed by fructose-bisphosphate aldolase, class I: 141785020, aldocb, aldob, 141797714.
  D-Glyceraldehyde => D-Glyceraldehyde 3-phosphate. ATP + D-Glyceraldehyde <=> ADP + D-Glyceraldehyde 3-phosphate (R01059, EC 2.7.1.28). Catalysed by triose/dihydroxyacetone kinase / FAD-AMP lyase (cyclizing): tkfc (141811175).
  beta-D-Fructose 2,6-bisphosphate => beta-D-Fructose 6-phosphate. beta-D-Fructose 2,6-bisphosphate + H2O <=> beta-D-Fructose 6-phosphate + Orthophosphate (R02731, EC 3.1.3.46). Catalysed by 6-phosphofructo-2-kinase / fructose-2,6-biphosphatase 3: pfkfb3; fructose-2,6-bisphosphatase: tigara, 141810633.
  D-Sorbitol <=> D-Fructose. D-Sorbitol + NAD+ <=> D-Fructose + NADH + H+ (R00875, EC 1.1.1.14). Catalysed by L-iditol 2-dehydrogenase: sord (141787311).
  D-Sorbitol <=> alpha-D-Glucose. D-Sorbitol + NADP+ <=> alpha-D-Glucose + NADPH + H+ (R01787, EC 1.1.1.21). Catalysed by aldehyde reductase: 141810343.
  L-Fucose 1-phosphate <=> GDP-L-fucose. GTP + L-Fucose 1-phosphate <=> Diphosphate + GDP-L-fucose (R01951, EC 2.7.7.30). Catalysed by fucose-1-phosphate guanylyltransferase: fpgt (141789558).
  L-Fuconate => 2-Dehydro-3-deoxy-L-fuconate. L-Fuconate <=> 2-Dehydro-3-deoxy-L-fuconate + H2O (R03688, EC 4.2.1.68). Catalysed by L-fuconate dehydratase: enosf1 (141807659).
  alpha-L-Fucopyranose <=> beta-L-Fucopyranose (R10764, EC 5.1.3.29). Catalysed by L-fucose mutarotase: fuom (141795096).

The pathway described above: Fructose and mannose metabolism - Halichoeres trimaculatus (threespot wrasse)
KEGG pathway htc00051
Class: Metabolism > Carbohydrate metabolism

## Modules complete in this genome
  GDP-Man biosynthesis, Man => GDP-Man (M01015)
  GDP-Man biosynthesis, Fru-6P => GDP-Man (M01000)
